One subsystem of ecYeastGEM_batch (ecModels, model), a genome-scale metabolic model of Saccharomyces cerevisiae S288C: 731 reactions and 29 genes (part 1 of 7).

1. aldehyde dehydrogenase (2-methylbutanol, NADP) (arm)
   2-methylbutanal + H+ + NADPH → pmet_r_0168  (cytoplasm)
   Genes: ADH7 or YPR1 or ADH6

2. aldehyde dehydrogenase (2-methylbutanol, NADP) (No1)
   pmet_r_0168 + 4.2735e-05 prot_P25377 → 2-methylbutanol + NADP(+)  (cytoplasm)
   Genes: ADH7

3. aldehyde dehydrogenase (acetaldehyde, NADP) (No1)
   acetaldehyde + H2O + NADP(+) + 1.2626e-05 prot_P54115 → acetate + 2 H+ + NADPH  (cytoplasm)
   Genes: ALD6

4. aldehyde dehydrogenase (indole-3-acetaldehyde, NADP) (No1)
   H2O + indol-3-ylacetaldehyde + NADP(+) + 1.2626e-05 prot_P54115 → 2 H+ + indole-3-acetate + NADPH  (cytoplasm)
   Genes: ALD6

5. glycerol dehydrogenase (NADP-dependent) (No1)
   glycerol + NADP(+) + 0.000541477 prot_P14065 → glycerone + H+ + NADPH  (cytoplasm)
   Genes: GCY1

6. dihydroxyacetone kinase (arm)
   ATP + glycerone → pmet_r_0354  (cytoplasm)
   Genes: DAK2 or DAK1

7. dihydroxyacetone kinase (No1)
   pmet_r_0354 + 1.1564e-05 prot_P43550 → ADP + dihydroxyacetone phosphate + H+  (cytoplasm)
   Genes: DAK2

8. dihydroxyacetone kinase (No2)
   pmet_r_0354 + 1.1564e-05 prot_P54838 → ADP + dihydroxyacetone phosphate + H+  (cytoplasm)
   Genes: DAK1

9. aldehyde dehydrogenase (2-methylbutanol, NADP) (No2)
   2.3641e-06 prot_Q12458 + pmet_r_0168 → 2-methylbutanol + NADP(+)  (cytoplasm)
   Genes: YPR1

10. aldehyde dehydrogenase (2-methylbutanol, NADP) (No3)
   pmet_r_0168 + 3.0864e-07 prot_Q04894 → 2-methylbutanol + NADP(+)  (cytoplasm)
   Genes: ADH6

11. aldehyde dehydrogenase (2-phenylethanol, NADP) (arm)
   H+ + NADPH + phenylacetaldehyde → pmet_r_0171  (cytoplasm)
   Genes: ADH7 or ADH6

12. aldehyde dehydrogenase (2-phenylethanol, NADP) (No1)
   4.2735e-05 prot_P25377 + pmet_r_0171 → 2-phenylethanol + NADP(+)  (cytoplasm)
   Genes: ADH7

13. aldehyde dehydrogenase (2-phenylethanol, NADP) (No2)
   3.0864e-07 prot_Q04894 + pmet_r_0171 → 2-phenylethanol + NADP(+)  (cytoplasm)
   Genes: ADH6

14. aldehyde dehydrogenase (acetylaldehyde, NAD) (No1)
   acetaldehyde [mitochondrion] + H2O [mitochondrion] + NAD [mitochondrion] + 7.7375e-06 prot_P46367 [cytoplasm] → acetate [mitochondrion] + 2 H+ [mitochondrion] + NADH [mitochondrion]
   Genes: ALD4

15. aldehyde dehydrogenase (acetylaldehyde, NADP) (arm)
   acetaldehyde + H2O + NADP(+) → pmet_r_0175  (mitochondrion)
   Genes: ALD5 or ALD4

16. aldehyde dehydrogenase (acetylaldehyde, NADP) (No1)
   pmet_r_0175 [mitochondrion] + 7.7375e-06 prot_P40047 [cytoplasm] → acetate [mitochondrion] + 2 H+ [mitochondrion] + NADPH [mitochondrion]
   Genes: ALD5

17. aldehyde dehydrogenase (acetylaldehyde, NADP) (No2)
   7.7375e-06 prot_P46367 [cytoplasm] + pmet_r_0175 [mitochondrion] → acetate [mitochondrion] + 2 H+ [mitochondrion] + NADPH [mitochondrion]
   Genes: ALD4

18. aldehyde dehydrogenase (indole-3-acetaldehyde, NAD) (No1)
   H2O [mitochondrion] + indol-3-ylacetaldehyde [mitochondrion] + NAD [mitochondrion] + 3.9085e-06 prot_P46367 [cytoplasm] → 2 H+ [mitochondrion] + indole-3-acetate [mitochondrion] + NADH [mitochondrion]
   Genes: ALD4

19. aldehyde dehydrogenase (indole-3-acetaldehyde, NADP) (arm)
   H2O + indol-3-ylacetaldehyde + NADP(+) → pmet_r_0178  (mitochondrion)
   Genes: ALD5 or ALD4

20. aldehyde dehydrogenase (indole-3-acetaldehyde, NADP) (No1)
   3.9085e-06 prot_P40047 [cytoplasm] + pmet_r_0178 [mitochondrion] → 2 H+ [mitochondrion] + indole-3-acetate [mitochondrion] + NADPH [mitochondrion]
   Genes: ALD5

21. aldehyde dehydrogenase (indole-3-acetaldehyde, NADP) (No2)
   3.9085e-06 prot_P46367 [cytoplasm] + pmet_r_0178 [mitochondrion] → 2 H+ [mitochondrion] + indole-3-acetate [mitochondrion] + NADPH [mitochondrion]
   Genes: ALD4

22. aldehyde dehydrogenase (isoamyl alcohol, NADP) (arm)
   3-methylbutanal + H+ + NADPH → pmet_r_0181  (cytoplasm)
   Genes: ADH7 or ADH6

23. aldehyde dehydrogenase (isoamyl alcohol, NADP) (No1)
   2.8993e-08 prot_P25377 + pmet_r_0181 → isoamylol + NADP(+)  (cytoplasm)
   Genes: ADH7

24. aldehyde dehydrogenase (isoamyl alcohol, NADP) (No2)
   3.0864e-07 prot_Q04894 + pmet_r_0181 → isoamylol + NADP(+)  (cytoplasm)
   Genes: ADH6

25. aldehyde dehydrogenase (isobutyl alcohol, NADP) (arm)
   H+ + isobutyraldehyde + NADPH → pmet_r_0184  (cytoplasm)
   Genes: ADH7 or ADH6

26. aldehyde dehydrogenase (isobutyl alcohol, NADP) (No1)
   4.2735e-05 prot_P25377 + pmet_r_0184 → isobutanol + NADP(+)  (cytoplasm)
   Genes: ADH7

27. aldehyde dehydrogenase (isobutyl alcohol, NADP) (No2)
   3.0864e-07 prot_Q04894 + pmet_r_0184 → isobutanol + NADP(+)  (cytoplasm)
   Genes: ADH6

28. Aminobutyraldehyde dehydrogenase (No1)
   4-aminobutanal [mitochondrion] + H2O [mitochondrion] + NAD [mitochondrion] + 3.9085e-06 prot_P46367 [cytoplasm] → gamma-aminobutyrate [mitochondrion] + 2 H+ [mitochondrion] + NADH [mitochondrion]
   Genes: ALD4

29. glycerol-3-phosphate acyltransferase (16:0), ER membrane (arm)
   2 H+ + palmitoyl-CoA + glycerol 3-phosphate → pmet_r_2308  (endoplasmic reticulum membrane)
   Genes: SCT1 or GPT2

30. glycerol-3-phosphate acyltransferase (16:0), ER membrane (No1)
   pmet_r_2308 [endoplasmic reticulum membrane] + 0.0030259 prot_P32784 [cytoplasm] → coenzyme A [endoplasmic reticulum membrane] + 1-acyl-sn-glycerol 3-phosphate (16:0) [endoplasmic reticulum membrane]
   Genes: SCT1

31. 1-acyl-sn-glycerol-3-phosphate acyltransferase (1-16:0, 2-16:1), ER membrane (No1)
   palmitoleoyl-CoA(4-) [endoplasmic reticulum membrane] + 1-acyl-sn-glycerol 3-phosphate (16:0) [endoplasmic reticulum membrane] + 8.2305e-06 prot_Q08548 [cytoplasm] → coenzyme A [endoplasmic reticulum membrane] + phosphatidate (1-16:0, 2-16:1) [endoplasmic reticulum membrane]
   Genes: ALE1

32. PA phosphatase (1-16:0, 2-16:1), ER membrane (No1)
   H2O [endoplasmic reticulum membrane] + phosphatidate (1-16:0, 2-16:1) [endoplasmic reticulum membrane] + 2.4002e-05 prot_P32567 [cytoplasm] → 2 H+ [endoplasmic reticulum membrane] + phosphate [endoplasmic reticulum membrane] + diglyceride (1-16:0, 2-16:1) [endoplasmic reticulum membrane]
   Genes: PAH1

33. diacylglycerol acyltransferase (1-16:0, 2-16:1, 3-16:0), ER membrane (arm)
   palmitoyl-CoA + diglyceride (1-16:0, 2-16:1) → pmet_r_2368  (endoplasmic reticulum membrane)
   Genes: ARE1 or ARE2 or DGA1

34. diacylglycerol acyltransferase (1-16:0, 2-16:1, 3-16:0), ER membrane (No1)
   2.69e-08 prot_P25628 [cytoplasm] + pmet_r_2368 [endoplasmic reticulum membrane] → coenzyme A [endoplasmic reticulum membrane] + triglyceride (1-16:0, 2-16:1, 3-16:0) [endoplasmic reticulum membrane]
   Genes: ARE1

35. diacylglycerol acyltransferase (1-16:0, 2-16:1, 3-16:0), ER membrane (No2)
   2.69e-08 prot_P53629 [cytoplasm] + pmet_r_2368 [endoplasmic reticulum membrane] → coenzyme A [endoplasmic reticulum membrane] + triglyceride (1-16:0, 2-16:1, 3-16:0) [endoplasmic reticulum membrane]
   Genes: ARE2

36. diacylglycerol acyltransferase (1-16:0, 2-16:1, 3-16:0), ER membrane (No3)
   pmet_r_2368 [endoplasmic reticulum membrane] + 0.00030193 prot_Q08650 [cytoplasm] → coenzyme A [endoplasmic reticulum membrane] + triglyceride (1-16:0, 2-16:1, 3-16:0) [endoplasmic reticulum membrane]
   Genes: DGA1

37. diacylglycerol acyltransferase (1-16:0, 2-16:1, 3-16:1), ER membrane (arm)
   palmitoleoyl-CoA(4-) + diglyceride (1-16:0, 2-16:1) → pmet_r_2376  (endoplasmic reticulum membrane)
   Genes: ARE1 or ARE2 or DGA1

38. diacylglycerol acyltransferase (1-16:0, 2-16:1, 3-16:1), ER membrane (No1)
   2.69e-08 prot_P25628 [cytoplasm] + pmet_r_2376 [endoplasmic reticulum membrane] → coenzyme A [endoplasmic reticulum membrane] + triglyceride (1-16:0, 2-16:1, 3-16:1) [endoplasmic reticulum membrane]
   Genes: ARE1

39. PE (1-16:0, 2-16:1) diacylglycerol (1-16:0, 2-16:1) acyltransferase, ER membrane (reversible) (No1)
   triglyceride (1-16:0, 2-16:1, 3-16:1) [endoplasmic reticulum membrane] + 1-acylglycerophosphoethanolamine (16:0) [endoplasmic reticulum membrane] + 0.080221 prot_P40345 [cytoplasm] → diglyceride (1-16:0, 2-16:1) [endoplasmic reticulum membrane] + phosphatidylethanolamine (1-16:0, 2-16:1) [endoplasmic reticulum membrane]
   Genes: LRO1

40. diacylglycerol acyltransferase (1-16:0, 2-16:1, 3-18:0), ER membrane (arm)
   stearoyl-CoA + diglyceride (1-16:0, 2-16:1) → pmet_r_2384  (endoplasmic reticulum membrane)
   Genes: ARE1 or ARE2 or DGA1

41. diacylglycerol acyltransferase (1-16:0, 2-16:1, 3-18:0), ER membrane (No1)
   2.69e-08 prot_P25628 [cytoplasm] + pmet_r_2384 [endoplasmic reticulum membrane] → coenzyme A [endoplasmic reticulum membrane] + triglyceride (1-16:0, 2-16:1, 3-18:0) [endoplasmic reticulum membrane]
   Genes: ARE1

42. diacylglycerol acyltransferase (1-16:0, 2-16:1, 3-18:0), ER membrane (No2)
   2.69e-08 prot_P53629 [cytoplasm] + pmet_r_2384 [endoplasmic reticulum membrane] → coenzyme A [endoplasmic reticulum membrane] + triglyceride (1-16:0, 2-16:1, 3-18:0) [endoplasmic reticulum membrane]
   Genes: ARE2

43. diacylglycerol acyltransferase (1-16:0, 2-16:1, 3-18:0), ER membrane (No3)
   0.00030193 prot_Q08650 [cytoplasm] + pmet_r_2384 [endoplasmic reticulum membrane] → coenzyme A [endoplasmic reticulum membrane] + triglyceride (1-16:0, 2-16:1, 3-18:0) [endoplasmic reticulum membrane]
   Genes: DGA1

44. diacylglycerol acyltransferase (1-16:0, 2-16:1, 3-18:1), ER membrane (arm)
   oleoyl-CoA + diglyceride (1-16:0, 2-16:1) → pmet_r_2392  (endoplasmic reticulum membrane)
   Genes: ARE1 or ARE2 or DGA1

45. diacylglycerol acyltransferase (1-16:0, 2-16:1, 3-18:1), ER membrane (No1)
   2.69e-08 prot_P25628 [cytoplasm] + pmet_r_2392 [endoplasmic reticulum membrane] → coenzyme A [endoplasmic reticulum membrane] + triglyceride (1-16:0, 2-16:1, 3-18:1) [endoplasmic reticulum membrane]
   Genes: ARE1

46. PE (1-16:0, 2-18:1) diacylglycerol (1-16:0, 2-16:1) acyltransferase, ER membrane (reversible) (No1)
   triglyceride (1-16:0, 2-16:1, 3-18:1) [endoplasmic reticulum membrane] + 1-acylglycerophosphoethanolamine (16:0) [endoplasmic reticulum membrane] + 0.080221 prot_P40345 [cytoplasm] → diglyceride (1-16:0, 2-16:1) [endoplasmic reticulum membrane] + phosphatidylethanolamine (1-16:0, 2-18:1) [endoplasmic reticulum membrane]
   Genes: LRO1

47. PE (1-16:0, 2-16:1) diacylglycerol (1-16:0, 2-16:1) acyltransferase, ER membrane (No1)
   diglyceride (1-16:0, 2-16:1) [endoplasmic reticulum membrane] + phosphatidylethanolamine (1-16:0, 2-16:1) [endoplasmic reticulum membrane] + 0.080221 prot_P40345 [cytoplasm] → triglyceride (1-16:0, 2-16:1, 3-16:1) [endoplasmic reticulum membrane] + 1-acylglycerophosphoethanolamine (16:0) [endoplasmic reticulum membrane]
   Genes: LRO1

48. PE (1-16:1, 2-16:1) diacylglycerol (1-16:0, 2-16:1) acyltransferase, ER membrane (reversible) (No1)
   triglyceride (1-16:0, 2-16:1, 3-16:1) [endoplasmic reticulum membrane] + 1-acylglycerophosphoethanolamine (16:1) [endoplasmic reticulum membrane] + 0.080221 prot_P40345 [cytoplasm] → diglyceride (1-16:0, 2-16:1) [endoplasmic reticulum membrane] + phosphatidylethanolamine (1-16:1, 2-16:1) [endoplasmic reticulum membrane]
   Genes: LRO1

49. PE (1-16:1, 2-16:1) diacylglycerol (1-16:0, 2-16:1) acyltransferase, ER membrane (No1)
   diglyceride (1-16:0, 2-16:1) [endoplasmic reticulum membrane] + phosphatidylethanolamine (1-16:1, 2-16:1) [endoplasmic reticulum membrane] + 0.080221 prot_P40345 [cytoplasm] → triglyceride (1-16:0, 2-16:1, 3-16:1) [endoplasmic reticulum membrane] + 1-acylglycerophosphoethanolamine (16:1) [endoplasmic reticulum membrane]
   Genes: LRO1

50. PE (1-18:0, 2-16:1) diacylglycerol (1-16:0, 2-16:1) acyltransferase, ER membrane (reversible) (No1)
   triglyceride (1-16:0, 2-16:1, 3-16:1) [endoplasmic reticulum membrane] + 1-acylglycerophosphoethanolamine (18:0) [endoplasmic reticulum membrane] + 0.080221 prot_P40345 [cytoplasm] → diglyceride (1-16:0, 2-16:1) [endoplasmic reticulum membrane] + phosphatidylethanolamine (1-18:0, 2-16:1) [endoplasmic reticulum membrane]
   Genes: LRO1

51. PE (1-18:0, 2-16:1) diacylglycerol (1-16:0, 2-16:1) acyltransferase, ER membrane (No1)
   diglyceride (1-16:0, 2-16:1) [endoplasmic reticulum membrane] + phosphatidylethanolamine (1-18:0, 2-16:1) [endoplasmic reticulum membrane] + 0.080221 prot_P40345 [cytoplasm] → triglyceride (1-16:0, 2-16:1, 3-16:1) [endoplasmic reticulum membrane] + 1-acylglycerophosphoethanolamine (18:0) [endoplasmic reticulum membrane]
   Genes: LRO1

52. PE (1-18:1, 2-16:1) diacylglycerol (1-16:0, 2-16:1) acyltransferase, ER membrane (reversible) (No1)
   triglyceride (1-16:0, 2-16:1, 3-16:1) [endoplasmic reticulum membrane] + 1-acylglycerophosphoethanolamine (18:1) [endoplasmic reticulum membrane] + 0.080221 prot_P40345 [cytoplasm] → diglyceride (1-16:0, 2-16:1) [endoplasmic reticulum membrane] + phosphatidylethanolamine (1-18:1, 2-16:1) [endoplasmic reticulum membrane]
   Genes: LRO1

53. PE (1-18:1, 2-16:1) diacylglycerol (1-16:0, 2-16:1) acyltransferase, ER membrane (No1)
   diglyceride (1-16:0, 2-16:1) [endoplasmic reticulum membrane] + phosphatidylethanolamine (1-18:1, 2-16:1) [endoplasmic reticulum membrane] + 0.080221 prot_P40345 [cytoplasm] → triglyceride (1-16:0, 2-16:1, 3-16:1) [endoplasmic reticulum membrane] + 1-acylglycerophosphoethanolamine (18:1) [endoplasmic reticulum membrane]
   Genes: LRO1

54. PC (1-16:0, 2-16:1) diacylglycerol (1-16:0, 2-16:1) acyltransferase, ER membrane (reversible) (No1)
   triglyceride (1-16:0, 2-16:1, 3-16:1) [endoplasmic reticulum membrane] + 1-acylglycerophosphocholine (16:0) [endoplasmic reticulum membrane] + 0.080221 prot_P40345 [cytoplasm] → diglyceride (1-16:0, 2-16:1) [endoplasmic reticulum membrane] + phosphatidylcholine (1-16:0, 2-16:1) [endoplasmic reticulum membrane]
   Genes: LRO1

55. PE (1-16:0, 2-18:1) diacylglycerol (1-16:0, 2-16:1) acyltransferase, ER membrane (No1)
   diglyceride (1-16:0, 2-16:1) [endoplasmic reticulum membrane] + phosphatidylethanolamine (1-16:0, 2-18:1) [endoplasmic reticulum membrane] + 0.080221 prot_P40345 [cytoplasm] → triglyceride (1-16:0, 2-16:1, 3-18:1) [endoplasmic reticulum membrane] + 1-acylglycerophosphoethanolamine (16:0) [endoplasmic reticulum membrane]
   Genes: LRO1

56. PE (1-16:1, 2-18:1) diacylglycerol (1-16:0, 2-16:1) acyltransferase, ER membrane (reversible) (No1)
   triglyceride (1-16:0, 2-16:1, 3-18:1) [endoplasmic reticulum membrane] + 1-acylglycerophosphoethanolamine (16:1) [endoplasmic reticulum membrane] + 0.080221 prot_P40345 [cytoplasm] → diglyceride (1-16:0, 2-16:1) [endoplasmic reticulum membrane] + phosphatidylethanolamine (1-16:1, 2-18:1) [endoplasmic reticulum membrane]
   Genes: LRO1

57. PE (1-16:1, 2-18:1) diacylglycerol (1-16:0, 2-16:1) acyltransferase, ER membrane (No1)
   diglyceride (1-16:0, 2-16:1) [endoplasmic reticulum membrane] + phosphatidylethanolamine (1-16:1, 2-18:1) [endoplasmic reticulum membrane] + 0.080221 prot_P40345 [cytoplasm] → triglyceride (1-16:0, 2-16:1, 3-18:1) [endoplasmic reticulum membrane] + 1-acylglycerophosphoethanolamine (16:1) [endoplasmic reticulum membrane]
   Genes: LRO1

58. PE (1-18:0, 2-18:1) diacylglycerol (1-16:0, 2-16:1) acyltransferase, ER membrane (reversible) (No1)
   triglyceride (1-16:0, 2-16:1, 3-18:1) [endoplasmic reticulum membrane] + 1-acylglycerophosphoethanolamine (18:0) [endoplasmic reticulum membrane] + 0.080221 prot_P40345 [cytoplasm] → diglyceride (1-16:0, 2-16:1) [endoplasmic reticulum membrane] + phosphatidylethanolamine (1-18:0, 2-18:1) [endoplasmic reticulum membrane]
   Genes: LRO1

59. PE (1-18:0, 2-18:1) diacylglycerol (1-16:0, 2-16:1) acyltransferase, ER membrane (No1)
   diglyceride (1-16:0, 2-16:1) [endoplasmic reticulum membrane] + phosphatidylethanolamine (1-18:0, 2-18:1) [endoplasmic reticulum membrane] + 0.080221 prot_P40345 [cytoplasm] → triglyceride (1-16:0, 2-16:1, 3-18:1) [endoplasmic reticulum membrane] + 1-acylglycerophosphoethanolamine (18:0) [endoplasmic reticulum membrane]
   Genes: LRO1

60. PE (1-18:1, 2-18:1) diacylglycerol (1-16:0, 2-16:1) acyltransferase, ER membrane (reversible) (No1)
   triglyceride (1-16:0, 2-16:1, 3-18:1) [endoplasmic reticulum membrane] + 1-acylglycerophosphoethanolamine (18:1) [endoplasmic reticulum membrane] + 0.080221 prot_P40345 [cytoplasm] → diglyceride (1-16:0, 2-16:1) [endoplasmic reticulum membrane] + phosphatidylethanolamine (1-18:1, 2-18:1) [endoplasmic reticulum membrane]
   Genes: LRO1

61. PE (1-18:1, 2-18:1) diacylglycerol (1-16:0, 2-16:1) acyltransferase, ER membrane (No1)
   diglyceride (1-16:0, 2-16:1) [endoplasmic reticulum membrane] + phosphatidylethanolamine (1-18:1, 2-18:1) [endoplasmic reticulum membrane] + 0.080221 prot_P40345 [cytoplasm] → triglyceride (1-16:0, 2-16:1, 3-18:1) [endoplasmic reticulum membrane] + 1-acylglycerophosphoethanolamine (18:1) [endoplasmic reticulum membrane]
   Genes: LRO1

62. PC (1-16:0, 2-18:1) diacylglycerol (1-16:0, 2-16:1) acyltransferase, ER membrane (reversible) (No1)
   triglyceride (1-16:0, 2-16:1, 3-18:1) [endoplasmic reticulum membrane] + 1-acylglycerophosphocholine (16:0) [endoplasmic reticulum membrane] + 0.080221 prot_P40345 [cytoplasm] → diglyceride (1-16:0, 2-16:1) [endoplasmic reticulum membrane] + phosphatidylcholine (1-16:0, 2-18:1) [endoplasmic reticulum membrane]
   Genes: LRO1

63. PC (1-16:0, 2-16:1) diacylglycerol (1-16:0, 2-16:1) acyltransferase, ER membrane (No1)
   diglyceride (1-16:0, 2-16:1) [endoplasmic reticulum membrane] + phosphatidylcholine (1-16:0, 2-16:1) [endoplasmic reticulum membrane] + 0.080221 prot_P40345 [cytoplasm] → triglyceride (1-16:0, 2-16:1, 3-16:1) [endoplasmic reticulum membrane] + 1-acylglycerophosphocholine (16:0) [endoplasmic reticulum membrane]
   Genes: LRO1

64. PC (1-16:1, 2-16:1) diacylglycerol (1-16:0, 2-16:1) acyltransferase, ER membrane (reversible) (No1)
   triglyceride (1-16:0, 2-16:1, 3-16:1) [endoplasmic reticulum membrane] + 1-acylglycerophosphocholine (16:1) [endoplasmic reticulum membrane] + 0.080221 prot_P40345 [cytoplasm] → diglyceride (1-16:0, 2-16:1) [endoplasmic reticulum membrane] + phosphatidylcholine (1-16:1, 2-16:1) [endoplasmic reticulum membrane]
   Genes: LRO1

65. PC (1-16:1, 2-16:1) diacylglycerol (1-16:0, 2-16:1) acyltransferase, ER membrane (No1)
   diglyceride (1-16:0, 2-16:1) [endoplasmic reticulum membrane] + phosphatidylcholine (1-16:1, 2-16:1) [endoplasmic reticulum membrane] + 0.080221 prot_P40345 [cytoplasm] → triglyceride (1-16:0, 2-16:1, 3-16:1) [endoplasmic reticulum membrane] + 1-acylglycerophosphocholine (16:1) [endoplasmic reticulum membrane]
   Genes: LRO1

66. PC (1-18:0, 2-16:1) diacylglycerol (1-16:0, 2-16:1) acyltransferase, ER membrane (reversible) (No1)
   triglyceride (1-16:0, 2-16:1, 3-16:1) [endoplasmic reticulum membrane] + 1-acylglycerophosphocholine (18:0) [endoplasmic reticulum membrane] + 0.080221 prot_P40345 [cytoplasm] → diglyceride (1-16:0, 2-16:1) [endoplasmic reticulum membrane] + phosphatidylcholine (1-18:0, 2-16:1) [endoplasmic reticulum membrane]
   Genes: LRO1

67. PC (1-18:0, 2-16:1) diacylglycerol (1-16:0, 2-16:1) acyltransferase, ER membrane (No1)
   diglyceride (1-16:0, 2-16:1) [endoplasmic reticulum membrane] + phosphatidylcholine (1-18:0, 2-16:1) [endoplasmic reticulum membrane] + 0.080221 prot_P40345 [cytoplasm] → triglyceride (1-16:0, 2-16:1, 3-16:1) [endoplasmic reticulum membrane] + 1-acylglycerophosphocholine (18:0) [endoplasmic reticulum membrane]
   Genes: LRO1

68. PC (1-18:1, 2-16:1) diacylglycerol (1-16:0, 2-16:1) acyltransferase, ER membrane (reversible) (No1)
   triglyceride (1-16:0, 2-16:1, 3-16:1) [endoplasmic reticulum membrane] + 1-acylglycerophosphocholine (18:1) [endoplasmic reticulum membrane] + 0.080221 prot_P40345 [cytoplasm] → diglyceride (1-16:0, 2-16:1) [endoplasmic reticulum membrane] + phosphatidylcholine (1-18:1, 2-16:1) [endoplasmic reticulum membrane]
   Genes: LRO1

69. PC (1-18:1, 2-16:1) diacylglycerol (1-16:0, 2-16:1) acyltransferase, ER membrane (No1)
   diglyceride (1-16:0, 2-16:1) [endoplasmic reticulum membrane] + phosphatidylcholine (1-18:1, 2-16:1) [endoplasmic reticulum membrane] + 0.080221 prot_P40345 [cytoplasm] → triglyceride (1-16:0, 2-16:1, 3-16:1) [endoplasmic reticulum membrane] + 1-acylglycerophosphocholine (18:1) [endoplasmic reticulum membrane]
   Genes: LRO1

70. PC (1-18:1, 2-18:1) diacylglycerol (1-16:0, 2-16:1) acyltransferase, ER membrane (reversible) (No1)
   triglyceride (1-16:0, 2-16:1, 3-18:1) [endoplasmic reticulum membrane] + 1-acylglycerophosphocholine (18:1) [endoplasmic reticulum membrane] + 0.080221 prot_P40345 [cytoplasm] → diglyceride (1-16:0, 2-16:1) [endoplasmic reticulum membrane] + phosphatidylcholine (1-18:1, 2-18:1) [endoplasmic reticulum membrane]
   Genes: LRO1

71. PC (1-16:0, 2-18:1) diacylglycerol (1-16:0, 2-16:1) acyltransferase, ER membrane (No1)
   diglyceride (1-16:0, 2-16:1) [endoplasmic reticulum membrane] + phosphatidylcholine (1-16:0, 2-18:1) [endoplasmic reticulum membrane] + 0.080221 prot_P40345 [cytoplasm] → triglyceride (1-16:0, 2-16:1, 3-18:1) [endoplasmic reticulum membrane] + 1-acylglycerophosphocholine (16:0) [endoplasmic reticulum membrane]
   Genes: LRO1

72. PC (1-16:1, 2-18:1) diacylglycerol (1-16:0, 2-16:1) acyltransferase, ER membrane (reversible) (No1)
   triglyceride (1-16:0, 2-16:1, 3-18:1) [endoplasmic reticulum membrane] + 1-acylglycerophosphocholine (16:1) [endoplasmic reticulum membrane] + 0.080221 prot_P40345 [cytoplasm] → diglyceride (1-16:0, 2-16:1) [endoplasmic reticulum membrane] + phosphatidylcholine (1-16:1, 2-18:1) [endoplasmic reticulum membrane]
   Genes: LRO1

73. PC (1-16:1, 2-18:1) diacylglycerol (1-16:0, 2-16:1) acyltransferase, ER membrane (No1)
   diglyceride (1-16:0, 2-16:1) [endoplasmic reticulum membrane] + phosphatidylcholine (1-16:1, 2-18:1) [endoplasmic reticulum membrane] + 0.080221 prot_P40345 [cytoplasm] → triglyceride (1-16:0, 2-16:1, 3-18:1) [endoplasmic reticulum membrane] + 1-acylglycerophosphocholine (16:1) [endoplasmic reticulum membrane]
   Genes: LRO1

74. PC (1-18:0, 2-18:1) diacylglycerol (1-16:0, 2-16:1) acyltransferase, ER membrane (reversible) (No1)
   triglyceride (1-16:0, 2-16:1, 3-18:1) [endoplasmic reticulum membrane] + 1-acylglycerophosphocholine (18:0) [endoplasmic reticulum membrane] + 0.080221 prot_P40345 [cytoplasm] → diglyceride (1-16:0, 2-16:1) [endoplasmic reticulum membrane] + phosphatidylcholine (1-18:0, 2-18:1) [endoplasmic reticulum membrane]
   Genes: LRO1

75. PC (1-18:0, 2-18:1) diacylglycerol (1-16:0, 2-16:1) acyltransferase, ER membrane (No1)
   diglyceride (1-16:0, 2-16:1) [endoplasmic reticulum membrane] + phosphatidylcholine (1-18:0, 2-18:1) [endoplasmic reticulum membrane] + 0.080221 prot_P40345 [cytoplasm] → triglyceride (1-16:0, 2-16:1, 3-18:1) [endoplasmic reticulum membrane] + 1-acylglycerophosphocholine (18:0) [endoplasmic reticulum membrane]
   Genes: LRO1

76. PC (1-18:0, 2-16:1) diacylglycerol (1-16:1, 2-16:1) acyltransferase, ER membrane (reversible) (No1)
   triglyceride (1-16:1, 2-16:1, 3-16:1) [endoplasmic reticulum membrane] + 1-acylglycerophosphocholine (18:0) [endoplasmic reticulum membrane] + 0.080221 prot_P40345 [cytoplasm] → diglyceride (1-16:1, 2-16:1) [endoplasmic reticulum membrane] + phosphatidylcholine (1-18:0, 2-16:1) [endoplasmic reticulum membrane]
   Genes: LRO1

77. diacylglycerol acyltransferase (1-16:1, 2-16:1, 3-16:0), ER membrane (arm)
   palmitoyl-CoA + diglyceride (1-16:1, 2-16:1) → pmet_r_2370  (endoplasmic reticulum membrane)
   Genes: ARE1 or ARE2 or DGA1

78. diacylglycerol acyltransferase (1-16:1, 2-16:1, 3-16:0), ER membrane (No1)
   2.69e-08 prot_P25628 [cytoplasm] + pmet_r_2370 [endoplasmic reticulum membrane] → coenzyme A [endoplasmic reticulum membrane] + triglyceride (1-16:1, 2-16:1, 3-16:0) [endoplasmic reticulum membrane]
   Genes: ARE1

79. diacylglycerol acyltransferase (1-16:1, 2-16:1, 3-16:0), ER membrane (No2)
   2.69e-08 prot_P53629 [cytoplasm] + pmet_r_2370 [endoplasmic reticulum membrane] → coenzyme A [endoplasmic reticulum membrane] + triglyceride (1-16:1, 2-16:1, 3-16:0) [endoplasmic reticulum membrane]
   Genes: ARE2

80. diacylglycerol acyltransferase (1-16:1, 2-16:1, 3-16:0), ER membrane (No3)
   0.00030193 prot_Q08650 [cytoplasm] + pmet_r_2370 [endoplasmic reticulum membrane] → coenzyme A [endoplasmic reticulum membrane] + triglyceride (1-16:1, 2-16:1, 3-16:0) [endoplasmic reticulum membrane]
   Genes: DGA1

81. diacylglycerol acyltransferase (1-16:1, 2-16:1, 3-16:1), ER membrane (arm)
   palmitoleoyl-CoA(4-) + diglyceride (1-16:1, 2-16:1) → pmet_r_2378  (endoplasmic reticulum membrane)
   Genes: ARE1 or ARE2 or DGA1

82. diacylglycerol acyltransferase (1-16:1, 2-16:1, 3-16:1), ER membrane (No1)
   2.69e-08 prot_P25628 [cytoplasm] + pmet_r_2378 [endoplasmic reticulum membrane] → coenzyme A [endoplasmic reticulum membrane] + triglyceride (1-16:1, 2-16:1, 3-16:1) [endoplasmic reticulum membrane]
   Genes: ARE1

83. PE (1-16:0, 2-16:1) diacylglycerol (1-16:1, 2-16:1) acyltransferase, ER membrane (reversible) (No1)
   triglyceride (1-16:1, 2-16:1, 3-16:1) [endoplasmic reticulum membrane] + 1-acylglycerophosphoethanolamine (16:0) [endoplasmic reticulum membrane] + 0.080221 prot_P40345 [cytoplasm] → diglyceride (1-16:1, 2-16:1) [endoplasmic reticulum membrane] + phosphatidylethanolamine (1-16:0, 2-16:1) [endoplasmic reticulum membrane]
   Genes: LRO1

84. diacylglycerol acyltransferase (1-16:1, 2-16:1, 3-18:0), ER membrane (arm)
   stearoyl-CoA + diglyceride (1-16:1, 2-16:1) → pmet_r_2386  (endoplasmic reticulum membrane)
   Genes: ARE1 or ARE2 or DGA1

85. diacylglycerol acyltransferase (1-16:1, 2-16:1, 3-18:0), ER membrane (No1)
   2.69e-08 prot_P25628 [cytoplasm] + pmet_r_2386 [endoplasmic reticulum membrane] → coenzyme A [endoplasmic reticulum membrane] + triglyceride (1-16:1, 2-16:1, 3-18:0) [endoplasmic reticulum membrane]
   Genes: ARE1

86. diacylglycerol acyltransferase (1-16:1, 2-16:1, 3-18:0), ER membrane (No2)
   2.69e-08 prot_P53629 [cytoplasm] + pmet_r_2386 [endoplasmic reticulum membrane] → coenzyme A [endoplasmic reticulum membrane] + triglyceride (1-16:1, 2-16:1, 3-18:0) [endoplasmic reticulum membrane]
   Genes: ARE2

87. diacylglycerol acyltransferase (1-16:1, 2-16:1, 3-18:0), ER membrane (No3)
   0.00030193 prot_Q08650 [cytoplasm] + pmet_r_2386 [endoplasmic reticulum membrane] → coenzyme A [endoplasmic reticulum membrane] + triglyceride (1-16:1, 2-16:1, 3-18:0) [endoplasmic reticulum membrane]
   Genes: DGA1

88. diacylglycerol acyltransferase (1-16:1, 2-16:1, 3-18:1), ER membrane (arm)
   oleoyl-CoA + diglyceride (1-16:1, 2-16:1) → pmet_r_2394  (endoplasmic reticulum membrane)
   Genes: ARE1 or ARE2 or DGA1

89. diacylglycerol acyltransferase (1-16:1, 2-16:1, 3-18:1), ER membrane (No1)
   2.69e-08 prot_P25628 [cytoplasm] + pmet_r_2394 [endoplasmic reticulum membrane] → coenzyme A [endoplasmic reticulum membrane] + triglyceride (1-16:1, 2-16:1, 3-18:1) [endoplasmic reticulum membrane]
   Genes: ARE1

90. PE (1-16:0, 2-18:1) diacylglycerol (1-16:1, 2-16:1) acyltransferase, ER membrane (reversible) (No1)
   triglyceride (1-16:1, 2-16:1, 3-18:1) [endoplasmic reticulum membrane] + 1-acylglycerophosphoethanolamine (16:0) [endoplasmic reticulum membrane] + 0.080221 prot_P40345 [cytoplasm] → diglyceride (1-16:1, 2-16:1) [endoplasmic reticulum membrane] + phosphatidylethanolamine (1-16:0, 2-18:1) [endoplasmic reticulum membrane]
   Genes: LRO1

91. PE (1-16:0, 2-16:1) diacylglycerol (1-16:1, 2-16:1) acyltransferase, ER membrane (No1)
   diglyceride (1-16:1, 2-16:1) [endoplasmic reticulum membrane] + phosphatidylethanolamine (1-16:0, 2-16:1) [endoplasmic reticulum membrane] + 0.080221 prot_P40345 [cytoplasm] → triglyceride (1-16:1, 2-16:1, 3-16:1) [endoplasmic reticulum membrane] + 1-acylglycerophosphoethanolamine (16:0) [endoplasmic reticulum membrane]
   Genes: LRO1

92. PE (1-16:1, 2-16:1) diacylglycerol (1-16:1, 2-16:1) acyltransferase, ER membrane (reversible) (No1)
   triglyceride (1-16:1, 2-16:1, 3-16:1) [endoplasmic reticulum membrane] + 1-acylglycerophosphoethanolamine (16:1) [endoplasmic reticulum membrane] + 0.080221 prot_P40345 [cytoplasm] → diglyceride (1-16:1, 2-16:1) [endoplasmic reticulum membrane] + phosphatidylethanolamine (1-16:1, 2-16:1) [endoplasmic reticulum membrane]
   Genes: LRO1

93. PE (1-16:1, 2-16:1) diacylglycerol (1-16:1, 2-16:1) acyltransferase, ER membrane (No1)
   diglyceride (1-16:1, 2-16:1) [endoplasmic reticulum membrane] + phosphatidylethanolamine (1-16:1, 2-16:1) [endoplasmic reticulum membrane] + 0.080221 prot_P40345 [cytoplasm] → triglyceride (1-16:1, 2-16:1, 3-16:1) [endoplasmic reticulum membrane] + 1-acylglycerophosphoethanolamine (16:1) [endoplasmic reticulum membrane]
   Genes: LRO1

94. PE (1-18:0, 2-16:1) diacylglycerol (1-16:1, 2-16:1) acyltransferase, ER membrane (reversible) (No1)
   triglyceride (1-16:1, 2-16:1, 3-16:1) [endoplasmic reticulum membrane] + 1-acylglycerophosphoethanolamine (18:0) [endoplasmic reticulum membrane] + 0.080221 prot_P40345 [cytoplasm] → diglyceride (1-16:1, 2-16:1) [endoplasmic reticulum membrane] + phosphatidylethanolamine (1-18:0, 2-16:1) [endoplasmic reticulum membrane]
   Genes: LRO1

95. PE (1-18:0, 2-16:1) diacylglycerol (1-16:1, 2-16:1) acyltransferase, ER membrane (No1)
   diglyceride (1-16:1, 2-16:1) [endoplasmic reticulum membrane] + phosphatidylethanolamine (1-18:0, 2-16:1) [endoplasmic reticulum membrane] + 0.080221 prot_P40345 [cytoplasm] → triglyceride (1-16:1, 2-16:1, 3-16:1) [endoplasmic reticulum membrane] + 1-acylglycerophosphoethanolamine (18:0) [endoplasmic reticulum membrane]
   Genes: LRO1

96. PE (1-18:1, 2-16:1) diacylglycerol (1-16:1, 2-16:1) acyltransferase, ER membrane (reversible) (No1)
   triglyceride (1-16:1, 2-16:1, 3-16:1) [endoplasmic reticulum membrane] + 1-acylglycerophosphoethanolamine (18:1) [endoplasmic reticulum membrane] + 0.080221 prot_P40345 [cytoplasm] → diglyceride (1-16:1, 2-16:1) [endoplasmic reticulum membrane] + phosphatidylethanolamine (1-18:1, 2-16:1) [endoplasmic reticulum membrane]
   Genes: LRO1

97. PE (1-18:1, 2-16:1) diacylglycerol (1-16:1, 2-16:1) acyltransferase, ER membrane (No1)
   diglyceride (1-16:1, 2-16:1) [endoplasmic reticulum membrane] + phosphatidylethanolamine (1-18:1, 2-16:1) [endoplasmic reticulum membrane] + 0.080221 prot_P40345 [cytoplasm] → triglyceride (1-16:1, 2-16:1, 3-16:1) [endoplasmic reticulum membrane] + 1-acylglycerophosphoethanolamine (18:1) [endoplasmic reticulum membrane]
   Genes: LRO1

98. PC (1-16:0, 2-16:1) diacylglycerol (1-16:1, 2-16:1) acyltransferase, ER membrane (reversible) (No1)
   triglyceride (1-16:1, 2-16:1, 3-16:1) [endoplasmic reticulum membrane] + 1-acylglycerophosphocholine (16:0) [endoplasmic reticulum membrane] + 0.080221 prot_P40345 [cytoplasm] → diglyceride (1-16:1, 2-16:1) [endoplasmic reticulum membrane] + phosphatidylcholine (1-16:0, 2-16:1) [endoplasmic reticulum membrane]
   Genes: LRO1

99. PE (1-16:0, 2-18:1) diacylglycerol (1-16:1, 2-16:1) acyltransferase, ER membrane (No1)
   diglyceride (1-16:1, 2-16:1) [endoplasmic reticulum membrane] + phosphatidylethanolamine (1-16:0, 2-18:1) [endoplasmic reticulum membrane] + 0.080221 prot_P40345 [cytoplasm] → triglyceride (1-16:1, 2-16:1, 3-18:1) [endoplasmic reticulum membrane] + 1-acylglycerophosphoethanolamine (16:0) [endoplasmic reticulum membrane]
   Genes: LRO1

100. PE (1-16:1, 2-18:1) diacylglycerol (1-16:1, 2-16:1) acyltransferase, ER membrane (reversible) (No1)
   triglyceride (1-16:1, 2-16:1, 3-18:1) [endoplasmic reticulum membrane] + 1-acylglycerophosphoethanolamine (16:1) [endoplasmic reticulum membrane] + 0.080221 prot_P40345 [cytoplasm] → diglyceride (1-16:1, 2-16:1) [endoplasmic reticulum membrane] + phosphatidylethanolamine (1-16:1, 2-18:1) [endoplasmic reticulum membrane]
   Genes: LRO1

101. PE (1-16:1, 2-18:1) diacylglycerol (1-16:1, 2-16:1) acyltransferase, ER membrane (No1)
   diglyceride (1-16:1, 2-16:1) [endoplasmic reticulum membrane] + phosphatidylethanolamine (1-16:1, 2-18:1) [endoplasmic reticulum membrane] + 0.080221 prot_P40345 [cytoplasm] → triglyceride (1-16:1, 2-16:1, 3-18:1) [endoplasmic reticulum membrane] + 1-acylglycerophosphoethanolamine (16:1) [endoplasmic reticulum membrane]
   Genes: LRO1

102. PE (1-18:0, 2-18:1) diacylglycerol (1-16:1, 2-16:1) acyltransferase, ER membrane (reversible) (No1)
   triglyceride (1-16:1, 2-16:1, 3-18:1) [endoplasmic reticulum membrane] + 1-acylglycerophosphoethanolamine (18:0) [endoplasmic reticulum membrane] + 0.080221 prot_P40345 [cytoplasm] → diglyceride (1-16:1, 2-16:1) [endoplasmic reticulum membrane] + phosphatidylethanolamine (1-18:0, 2-18:1) [endoplasmic reticulum membrane]
   Genes: LRO1

103. PE (1-18:0, 2-18:1) diacylglycerol (1-16:1, 2-16:1) acyltransferase, ER membrane (No1)
   diglyceride (1-16:1, 2-16:1) [endoplasmic reticulum membrane] + phosphatidylethanolamine (1-18:0, 2-18:1) [endoplasmic reticulum membrane] + 0.080221 prot_P40345 [cytoplasm] → triglyceride (1-16:1, 2-16:1, 3-18:1) [endoplasmic reticulum membrane] + 1-acylglycerophosphoethanolamine (18:0) [endoplasmic reticulum membrane]
   Genes: LRO1

104. PE (1-18:1, 2-18:1) diacylglycerol (1-16:1, 2-16:1) acyltransferase, ER membrane (reversible) (No1)
   triglyceride (1-16:1, 2-16:1, 3-18:1) [endoplasmic reticulum membrane] + 1-acylglycerophosphoethanolamine (18:1) [endoplasmic reticulum membrane] + 0.080221 prot_P40345 [cytoplasm] → diglyceride (1-16:1, 2-16:1) [endoplasmic reticulum membrane] + phosphatidylethanolamine (1-18:1, 2-18:1) [endoplasmic reticulum membrane]
   Genes: LRO1

105. PE (1-18:1, 2-18:1) diacylglycerol (1-16:1, 2-16:1) acyltransferase, ER membrane (No1)
   diglyceride (1-16:1, 2-16:1) [endoplasmic reticulum membrane] + phosphatidylethanolamine (1-18:1, 2-18:1) [endoplasmic reticulum membrane] + 0.080221 prot_P40345 [cytoplasm] → triglyceride (1-16:1, 2-16:1, 3-18:1) [endoplasmic reticulum membrane] + 1-acylglycerophosphoethanolamine (18:1) [endoplasmic reticulum membrane]
   Genes: LRO1

Subsystem: Glycerolipid metabolism